A KEGG organism pathway
Organism: Hyphomicrobium sp. MC1 (Prokaryotes > Bacteria > Alphaproteobacteria > Hyphomicrobium)
Genes are placed on KEGG's reference pathway by orthology. The organism may not use every step.

## Reaction sequence 1 (genes listed for only part of it)
1) Chorismate <=> 4-Hydroxybenzoate. Reaction R01302. No gene is listed for this step.
2) 4-Hydroxybenzoate + all-trans-Polyprenyl diphosphate => 4-Hydroxy-3-polyprenylbenzoate. all-trans-Polyprenyl diphosphate + 4-Hydroxybenzoate <=> 4-Hydroxy-3-polyprenylbenzoate + Diphosphate (R05000, EC 2.5.1.39). Catalysed by 4-hydroxybenzoate polyprenyltransferase: ubiA (HYPMC_3821).
3) 4-Hydroxy-3-polyprenylbenzoate => 2-Polyprenylphenol. 2-Polyprenylphenol + CO2 <=> 4-Hydroxy-3-polyprenylbenzoate (R04985, EC 4.1.1.98). Catalysed by flavin prenyltransferase: ubiX (HYPMC_0267), ubiX (HYPMC_3365).
4) 2-Polyprenylphenol => 2-Polyprenyl-6-hydroxyphenol. Reaction R08768. No gene is listed for this step.
5) 2-Polyprenyl-6-hydroxyphenol => 2-Polyprenyl-6-methoxyphenol. 2-Polyprenyl-6-hydroxyphenol + S-Adenosyl-L-methionine <=> 2-Polyprenyl-6-methoxyphenol + S-Adenosyl-L-homocysteine (R08769, EC 2.1.1.222). Catalysed by 2-polyprenyl-6-hydroxyphenyl methylase / 3-demethylubiquinone-9 3-methyltransferase: ubiG (HYPMC_4902).
6) 2-Polyprenyl-6-methoxyphenol => 2-Methoxy-6-all-trans-polyprenyl-1,4-benzoquinol. 2-Polyprenyl-6-methoxyphenol + Oxygen <=> 2-Methoxy-6-all-trans-polyprenyl-1,4-benzoquinol + H2O (R12658, EC 1.14.13.-). Catalysed by 2-octaprenyl-6-methoxyphenol hydroxylase: HYPMC_2090, HYPMC_4616.
7) 2-Methoxy-6-all-trans-polyprenyl-1,4-benzoquinol => 5-Methoxy-2-methyl-3-(all-trans-polyprenyl)benzene-1,4-diol. S-Adenosyl-L-methionine + 2-Methoxy-6-all-trans-polyprenyl-1,4-benzoquinol <=> S-Adenosyl-L-homocysteine + 5-Methoxy-2-methyl-3-(all-trans-polyprenyl)benzene-1,4-diol (R09737, EC 2.1.1.201). Catalysed by demethylmenaquinone methyltransferase / 2-methoxy-6-polyprenyl-1,4-benzoquinol methylase: ubiE (HYPMC_4946).
8) 5-Methoxy-2-methyl-3-(all-trans-polyprenyl)benzene-1,4-diol => 3-Demethylubiquinol. Reaction R12067. No gene is listed for this step.
9) 3-Demethylubiquinol => Ubiquinol. S-Adenosyl-L-methionine + 3-Demethylubiquinol <=> S-Adenosyl-L-homocysteine + Ubiquinol (R12657, EC 2.1.1.64). Catalysed by 2-polyprenyl-6-hydroxyphenyl methylase / 3-demethylubiquinone-9 3-methyltransferase: ubiG.

## Further reactions
  Demethylmenaquinol => Menaquinol. Demethylmenaquinol + S-Adenosyl-L-methionine <=> Menaquinol + S-Adenosyl-L-homocysteine (R09736, EC 2.1.1.163). Catalysed by demethylmenaquinone methyltransferase / 2-methoxy-6-polyprenyl-1,4-benzoquinol methylase: ubiE.
  Phylloquinone => Phylloquinol. Phylloquinone + NADH + H+ <=> Phylloquinol + NAD+ (R03816, EC 1.6.5.2). Catalysed by NAD(P)H dehydrogenase (quinone): wrbA (HYPMC_4273), HYPMC_2775.
  Menaquinone => Menaquinol. Menaquinone + H+ + NADH <=> Menaquinol + NAD+ (R02964, EC 1.6.5.2). Catalysed by NAD(P)H dehydrogenase (quinone): wrbA, HYPMC_2775.
  2-Polyprenyl-6-methoxyphenol + Oxygen <=> 2-Polyprenyl-6-methoxy-1,4-benzoquinone + H2O (R08773, EC 1.14.13.-). Catalysed by 2-octaprenyl-6-methoxyphenol hydroxylase: HYPMC_2090, HYPMC_4616.
  2-Polyprenyl-6-methoxy-1,4-benzoquinone + S-Adenosyl-L-methionine <=> 2-Polyprenyl-3-methyl-6-methoxy-1,4-benzoquinone + S-Adenosyl-L-homocysteine (R08774). Catalysed by demethylmenaquinone methyltransferase / 2-methoxy-6-polyprenyl-1,4-benzoquinol methylase: ubiE.

Name of this pathway: Ubiquinone and other terpenoid-quinone biosynthesis - Hyphomicrobium sp. MC1
KEGG pathway hmc00130
Class: Metabolism > Metabolism of cofactors and vitamins

Ubiquinone (UQ), also called coenzyme Q, and plastoquinone (PQ) are electron carriers in oxidative phosphorylation and photosynthesis, respectively. The quinoid nucleus of ubiquinone is derived from the shikimate pathway; 4-hydroxybenzoate is directly formed from chorismate in bacteria, while it can be formed from either chorismate or tyrosine in yeast. The following biosynthesis of terpenoid moiety involves reactions of prenylation, decarboxylation, and three hydroxylations alternating with three methylations. The order of these reactions are somewhat different between bacteria and yeast. Phylloquinone (vitamin K1), menaquinone (vitamin K2), and tocopherol (vitamin E) are fat-soluble vitamins. Phylloquinone is a compound present in all photosynthetic plants serving as a cofactor for photosystem I-mediated electron transport. Menaquinone is an obligatory component of the electron-transfer pathway in bacteria.
